Urate degradation in Ureibacillus chungkukjangi

Class: Purine metabolism. Proteins placed by automatic annotation (unreviewed entries).

Sub-pathway: (S)-allantoin from urate
Step 3 of 3: 2-oxo-4-hydroxy-4-carboxy-5-ureidoimidazoline decarboxylase (EC 4.1.1.97). Genes: BJ095_102276 (A0A318TX63)
  5-hydroxy-2-oxo-4-ureido-2,5-dihydro-1H-imidazole-5-carboxylate + H(+) = (S)-allantoin + CO2 [RHEA:26301]
